Protoporphyrin-IX biosynthesis in Pseudomonas bharatica CSV86

Class: Porphyrin-containing compound metabolism. Proteins placed by automatic annotation (unreviewed entries).

Sub-pathway: 5-aminolevulinate from L-glutamyl-tRNA(Glu)
Step 1 of 2: glutamyl-tRNA reductase (EC 1.2.1.70). Genes: hemA (CSV86_021335, L1LUP6)
  (S)-4-amino-5-oxopentanoate + tRNA(Glu) + NADP(+) = L-glutamyl-tRNA(Glu) + NADPH + H(+) [RHEA:12344]
Step 2 of 2: glutamate-1-semialdehyde 2,1-aminomutase (EC 5.4.3.8). Genes: hemL (CSV86_030645, L1M752)
  (S)-4-amino-5-oxopentanoate = 5-aminolevulinate [RHEA:14265]

Sub-pathway: coproporphyrinogen-III from 5-aminolevulinate
Step 1 of 4: porphobilinogen synthase (EC 4.2.1.24). Genes: hemB (CSV86_026990, L1M5H4)
  2 5-aminolevulinate = porphobilinogen + 2 H2O + H(+) [RHEA:24064]
Step 2 of 4: hydroxymethylbilane synthase (EC 2.5.1.61). Genes: hemC (CSV86_026885, L1M5E7)
  4 porphobilinogen + H2O = hydroxymethylbilane + 4 NH4(+) [RHEA:13185]
Step 3 of 4: uroporphyrinogen-III synthase (EC 4.2.1.75). Genes: CSV86_026890 (L1M5I8)
  hydroxymethylbilane = uroporphyrinogen III + H2O [RHEA:18965]
Step 4 of 4: uroporphyrinogen decarboxylase (EC 4.1.1.37). Genes: hemE (CSV86_027670, L1M3T9)
  uroporphyrinogen III + 4 H(+) = coproporphyrinogen III + 4 CO2 [RHEA:19865]

Sub-pathway: protoporphyrinogen-IX from coproporphyrinogen-III (AdoMet route)
Step 1 of 1: coproporphyrinogen dehydrogenase (EC 1.3.98.3). Genes: hemN (CSV86_015520, L1M5F1)
  coproporphyrinogen III + 2 S-adenosyl-L-methionine = protoporphyrinogen IX + 2 5'-deoxyadenosine + 2 L-methionine + 2 CO2 [RHEA:15425]

Sub-pathway: protoporphyrinogen-IX from coproporphyrinogen-III (O2 route)
Step 1 of 1: coproporphyrinogen oxidase (EC 1.3.3.3). Genes: hemF (CSV86_025835, L1LYL8)
  coproporphyrinogen III + O2 + 2 H(+) = protoporphyrinogen IX + 2 CO2 + 2 H2O [RHEA:18257]

Sub-pathway: protoporphyrin-IX from protoporphyrinogen-IX
Step 1 of 1. Genes: hemJ (CSV86_028920, L1LS06)
  protoporphyrinogen IX + 3 A = protoporphyrin IX + 3 AH2 [RHEA:62000]
